5-phospho-alpha-D-ribose 1-diphosphate biosynthesis in Enterococcus dispar ATCC 51266

Class: Metabolic intermediate biosynthesis. Proteins placed by automatic annotation (unreviewed entries).

Sub-pathway: 5-phospho-alpha-D-ribose 1-diphosphate from D-ribose 5-phosphate (route I)
Step 1 of 1: ribose-phosphate diphosphokinase (EC 2.7.6.1). Genes: prs (OMK_01947, S0KGK8), prs (OMK_01778, S1NCE8)
  D-ribose 5-phosphate + ATP = 5-phospho-alpha-D-ribose 1-diphosphate + AMP + H(+) [RHEA:15609]

Not placed at a step:
Member: phosphopentomutase (EC 5.4.2.7). Genes: deoB (OMK_02378, S0KIB0)
  2-deoxy-alpha-D-ribose 1-phosphate = 2-deoxy-D-ribose 5-phosphate [RHEA:27658]
  alpha-D-ribose 1-phosphate = D-ribose 5-phosphate [RHEA:18793]
